Organism: Fusobacterium polymorphum. Proteins placed by automatic annotation (unreviewed entries).

Sub-pathway: alpha-ribazole from 5,6-dimethylbenzimidazole
Step 1 of 2: nicotinate-nucleotide--dimethylbenzimidazole phosphoribosyltransferase (EC 2.4.2.21). Genes: cobT (CBG50_04995, A0A1Z3CGL5)
  5,6-dimethylbenzimidazole + nicotinate beta-D-ribonucleotide = alpha-ribazole 5'-phosphate + nicotinate + H(+) [RHEA:11196]

Pathway: alpha-ribazole biosynthesis (nucleoside biosynthesis) in Fusobacterium polymorphum.
